Dimethylallyl diphosphate biosynthesis in Halocynthiibacter styelae

Class: Isoprenoid biosynthesis. Proteins placed by automatic annotation (unreviewed entries).

Sub-pathway: dimethylallyl diphosphate from (2E)-4-hydroxy-3-methylbutenyl diphosphate
Step 1 of 1: 4-hydroxy-3-methylbut-2-enyl diphosphate reductase (EC 1.17.7.4). Genes: ispH (H1D41_04575, A0A8J7ITS0)
  isopentenyl diphosphate + 2 oxidized [2Fe-2S]-[ferredoxin] + H2O = (2E)-4-hydroxy-3-methylbut-2-enyl diphosphate + 2 reduced [2Fe-2S]-[ferredoxin] + 2 H(+) [RHEA:24488]
  dimethylallyl diphosphate + 2 oxidized [2Fe-2S]-[ferredoxin] + H2O = (2E)-4-hydroxy-3-methylbut-2-enyl diphosphate + 2 reduced [2Fe-2S]-[ferredoxin] + 2 H(+) [RHEA:24825]
